# ABC transporters - Ectopseudomonas khazarica
KEGG pathway pkh02010
Organism: Ectopseudomonas khazarica (Prokaryotes > Bacteria > other Gammaproteobacteria > Ectopseudomonas)
Projected from a reference pathway through KEGG orthologs, so not all of it need apply to this organism.
Only part of this genome's gene assignments is listed here.
Class: Environmental Information Processing > Membrane transport

The ATP-binding cassette (ABC) transporters form one of the largest known protein families, and are widespread in bacteria, archaea, and eukaryotes. They couple ATP hydrolysis to active transport of a wide variety of substrates such as ions, sugars, lipids, sterols, peptides, proteins, and drugs. The structure of a prokaryotic ABC transporter usually consists of three components; typically two integral membrane proteins each having six transmembrane segments, two peripheral proteins that bind and hydrolyze ATP, and a periplasmic (or lipoprotein) substrate-binding protein. Many of the genes for the three components form operons as in fact observed in many bacterial and archaeal genomes. On the other hand, in a typical eukaryotic ABC transporter, the membrane spanning protein and the ATP-binding protein are fused, forming a multi-domain protein with the membrane-spanning domain (MSD) and the nucleotide-binding domain (NBD).

Interactions and regulation (reference wiring, genes placed by orthology)
* Sulfate/Thiosulfate is linked to the complex of JLK41_23870 [cysA] + cysW + cysT + cysP (relation type not given).
* Orthophosphate is linked to the complex of JLK41_00740 [pstB] + pstA + JLK41_00730 [pstC] + JLK41_00725 [pstS]/JLK41_11695 [pstS] (relation type not given).
* Nitrate/Nitrite/Cyanate is linked to the complex of JLK41_02660 [nrtC]/JLK41_13730 [nrtC] + ntrB/JLK41_13725 [nrtB] + JLK41_02650 [nrtA] (relation type not given).
* Orthophosphoric monoester is linked to the complex of phnC/JLK41_18215 [phnC] + phnE/JLK41_18220 [phnE] + phnD/JLK41_18210 [phnD] (relation type not given).
* Lipopolysaccharide is linked to the complex of JLK41_02945 [wzt] + JLK41_02940 [wzm] (relation type not given).
* Alkanesulfonate is linked to the complex of ssuB + ssuC + JLK41_23605 [ssuA] (relation type not given).
* L-Glutamate/L-Aspartate is linked to the complex of JLK41_22530 [gltL] + JLK41_22520 [gltJ] + JLK41_22525 [gltK] + JLK41_22515 [gltI] (relation type not given).
* Spermidine/Putrescine is linked to the complex of JLK41_23785 [potA] + JLK41_23780 [potB] + JLK41_23775 [potC] + JLK41_23790 [potD] (relation type not given).
* Fe3+ is linked to the complex of JLK41_18590 [afuC] + JLK41_01600 [afuB] + JLK41_01595 [afuA] (relation type not given).
* Molybdate is linked to the complex of modC + modB + modA (relation type not given).
* L-Amino acid is linked to the complex of JLK41_19535 [aapP] + JLK41_19540 [aapM] + JLK41_19545 [aapQ] + JLK41_19550 [aapJ] (relation type not given).
* Lipoprotein is linked to the complex of lolD + JLK41_08290 [lolC_E_F]/JLK41_08300 [lolC_E_F] (relation type not given).
* Putrescine is linked to the complex of JLK41_01695 [potI] + potA + JLK41_00465 [potF] group (JLK41_00465 [potF], JLK41_01650 [potF], JLK41_01670 [potF], JLK41_01675 [potF], JLK41_01680 [potF], JLK41_06070 [potF], JLK41_13555 [potF], JLK41_22215 [potF]) + JLK41_01690 [potH] (relation type not given).
* L-Arginine/L-Ornithine is linked to the complex of JLK41_08625 [aotP] + JLK41_08615 [aotQ] + JLK41_08620 [aotM] + JLK41_08610 [aotJ] (relation type not given).
* Lipopolysaccharide is linked to the complex of lptB + lptG + lptF (relation type not given).
* Heme is linked to the complex of ccmA + ccmB + JLK41_15985 [ccmC] (relation type not given).
* Maltose/Maltodextrin is linked to the complex of malK group (malK, ugpC, JLK41_12995 [msmX], JLK41_17510 [msmX]) + malG + malF + malE (relation type not given).
* Betaine/Choline/L-Proline is linked to the complex of JLK41_02300 [proV] + JLK41_02295 [proW] + choX group (choX, JLK41_02285 [proX], JLK41_02290 [proX], JLK41_02305 [proX], JLK41_05960 [proX]) (relation type not given).
* Galactose oligosaccharide/Cyclomaltodextrin/Maltodextrin is linked to malK group (relation type not given).
* Hydroxyproline is linked to the complex of JLK41_24645 [lhpP] + JLK41_24655 [lhpM] + JLK41_24665 [lhpO] + JLK41_24660 [lhpN] (relation type not given).
* L-Lysine/L-Arginine/L-Ornithine is linked to the complex of JLK41_23420 [putative lysine/arginine/ornithine/histidine/octopine transport system permease protein] + JLK41_23410 [putative lysine/arginine/ornithine/histidine/octopine transport system ATP-binding protein] + JLK41_23425 [putative lysine/arginine/ornithine/histidine/octopine transport system permease protein] + JLK41_23415 [putative lysine/arginine/ornithine/histidine/octopine transport system substrate-binding protein] (relation type not given).
* L-Valine/L-Leucine/L-Isoleucine is linked to the complex of JLK41_07195 [livF] + livG + JLK41_07205 [livM] + livH + JLK41_07160 [livK]/JLK41_07215 [livK] (relation type not given).
* Melibiose/Raffinose/Isomaltotriose is linked to JLK41_12995 [msmX]/JLK41_17510 [msmX] (relation type not given).
* Mannitol/D-Sorbitol is linked to the complex of malK group + JLK41_24545 [smoG] + JLK41_24540 [smoF] + JLK41_24535 [smoE] (relation type not given).
* D-Methionine is linked to the complex of JLK41_24740 [metN] + JLK41_24745 [metI] + JLK41_24750 [metQ] (relation type not given).
* Urea is linked to the complex of urtE + urtD + urtC + urtB + urtA (relation type not given).
* Sucrose/Maltose/alpha,alpha-Trehalose is linked to JLK41_12995 [msmX]/JLK41_17510 [msmX] (relation type not given).
* Dipeptide/Heme/5-Aminolevulinate is linked to the complex of JLK41_04395 [dppF] + JLK41_04400 [dppD] + JLK41_04405 [dppC] + JLK41_04410 [dppB] + JLK41_04415 [dppA]/JLK41_04420 [dppA]/JLK41_24050 [dppA] (relation type not given).
* alpha,alpha-Trehalose/Maltose is linked to malK/ugpC (relation type not given).
* Cellobiose is linked to JLK41_12995 [msmX]/JLK41_17510 [msmX] (relation type not given).
* alpha-1,5-L-Arabinobiose/alpha-1,5-L-Arabinotriose/alpha-1,5-L-Arabinotetraose is linked to JLK41_12995 [msmX]/JLK41_17510 [msmX] (relation type not given).
* Chitobiose is linked to JLK41_12995 [msmX]/JLK41_17510 [msmX] (relation type not given).
* Phospholipid is linked to the complex of JLK41_01810 [mlaF]/JLK41_04605 [mlaF] + mlaE/JLK41_01815 [mlaE] + JLK41_04620 [mlaC] + mlaD/JLK41_01805 [mlaD] + JLK41_04625 [mlaB] (relation type not given).
* Vitamin B12 is linked to JLK41_21330 [btuF] (relation type not given).
* Coelichelin/Fe-enterobactin is linked to the complex of JLK41_14180 [fagD] + JLK41_14185 [fepD] + JLK41_14195 [fepC] + JLK41_14190 [fepG] (relation type not given).
* Fe(III)hydroxamate is linked to the complex of JLK41_16435 [fhuD]/JLK41_16490 [fhuD]/JLK41_20905 [fhuD] + fhuB + JLK41_16395 [fhuC]/JLK41_20915 [fhuC] (relation type not given).
* D-Glucose/D-Mannose is linked to the complex of JLK41_12995 [msmX]/JLK41_17510 [msmX] + JLK41_12990 [gtsC]/JLK41_17515 [gtsC] + JLK41_12985 [gtsB]/JLK41_17520 [gtsB] + JLK41_17525 [gtsA] (relation type not given).
* Adenosine/Inosine/Uridine is linked to the complex of JLK41_20540 [bmpA] + JLK41_20515 [nupC] + JLK41_20505 [nupA] + JLK41_20510 [nupB] (relation type not given).
* Zinc cation is linked to the complex of znuC + znuB + znuA (relation type not given).
* AI-2/D-Ribose/D-Xylose is linked to JLK41_03510 [rbsB] (relation type not given).
* Glycerol is linked to the complex of JLK41_10905 [glpS] + JLK41_10920 [glpQ] + JLK41_10915 [glpP] + JLK41_10930 [glpV] + JLK41_10910 [glpT] (relation type not given).

Genes
* livG (JLK41_07200): high-affinity branched-chain amino acid ABC transporter ATP-binding protein LivG [K01995]
* JLK41_07195: ATP-binding cassette domain-containing protein [K01996]
* livH (JLK41_07210): high-affinity branched-chain amino acid ABC transporter permease LivH [K01997]
* JLK41_07205: high-affinity branched-chain amino acid ABC transporter permease LivM [K01998]
* JLK41_07160: ABC transporter substrate-binding protein [K01999]
* JLK41_07215: branched-chain amino acid ABC transporter substrate-binding protein [K01999]
* JLK41_02300: glycine betaine/L-proline ABC transporter ATP-binding protein [K02000; EC 7.6.2.9]
* JLK41_02295: proline/glycine betaine ABC transporter permease [K02001]
* choX (JLK41_00155): choline ABC transporter substrate-binding protein [K02002]
* choX (JLK41_00245): choline ABC transporter substrate-binding protein [K02002]
* JLK41_02285: glycine betaine ABC transporter substrate-binding protein [K02002]
* JLK41_02290: choline ABC transporter substrate-binding protein [K02002]
* JLK41_02305: ABC transporter substrate-binding protein [K02002]
* choX (JLK41_02375): choline ABC transporter substrate-binding protein [K02002]
* JLK41_05960: glycine betaine ABC transporter substrate-binding protein [K02002]
* JLK41_18590: ABC transporter ATP-binding protein [K02010; EC 7.2.2.7]
* JLK41_01600: iron ABC transporter permease [K02011]
* JLK41_01595: extracellular solute-binding protein [K02012]
* modC (JLK41_23830): molybdenum ABC transporter ATP-binding protein [K02017; EC 7.3.2.5]
* modB (JLK41_23825): molybdate ABC transporter permease subunit [K02018]
* modA (JLK41_23820): molybdate ABC transporter substrate-binding protein [K02020]
* JLK41_00740: phosphate ABC transporter ATP-binding protein [K02036; EC 7.3.2.1]
* JLK41_00730: ABC transporter permease subunit [K02037]
* pstA (JLK41_00735): phosphate ABC transporter permease PstA [K02038]
* JLK41_00725: phosphate ABC transporter substrate-binding protein PstS family protein [K02040]
* JLK41_11695: substrate-binding domain-containing protein [K02040]
* phnC (JLK41_08740): phosphonate ABC transporter ATP-binding protein [K02041; EC 7.3.2.2]
* JLK41_18215: phosphonate ABC transporter ATP-binding protein [K02041; EC 7.3.2.2]
* phnE (JLK41_08750): phosphonate ABC transporter, permease protein PhnE [K02042]
* JLK41_18220: ABC transporter permease [K02042]
* phnE (JLK41_18225): phosphonate ABC transporter, permease protein PhnE [K02042]
* phnD (JLK41_08745): phosphonate ABC transporter substrate-binding protein [K02044]
* JLK41_18210: putative selenate ABC transporter substrate-binding protein [K02044]
* JLK41_23870: sulfate ABC transporter ATP-binding protein [K02045; EC 7.3.2.3]
* cysT (JLK41_23575): sulfate ABC transporter permease subunit CysT [K02046]
* cysT (JLK41_23860): sulfate ABC transporter permease subunit CysT [K02046]
* cysW (JLK41_23570): sulfate ABC transporter permease subunit CysW [K02047]
* cysW (JLK41_23865): sulfate ABC transporter permease subunit CysW [K02047]
* cysP (JLK41_23580): thiosulfate ABC transporter substrate-binding protein CysP [K02048]
* JLK41_01810: ATP-binding cassette domain-containing protein [K02065]
* JLK41_04605: ABC transporter ATP-binding protein [K02065]
* JLK41_01815: ABC transporter permease [K02066]
* mlaE (JLK41_04610): lipid asymmetry maintenance ABC transporter permease subunit MlaE [K02066]
* JLK41_01805: MCE family protein [K02067]
* mlaD (JLK41_04615): outer membrane lipid asymmetry maintenance protein MlaD [K02067]
* JLK41_24740: methionine ABC transporter ATP-binding protein [K02071]
* JLK41_24745: ABC transporter permease [K02072]
* JLK41_24750: MetQ/NlpA family ABC transporter substrate-binding protein [K02073]
* ccmA (JLK41_15995): cytochrome c biogenesis heme-transporting ATPase CcmA [K02193; EC 7.6.2.5]
* ccmB (JLK41_15990): heme exporter protein CcmB [K02194]
* JLK41_15985: heme ABC transporter permease [K02195]
* ccmD (JLK41_15980): heme exporter protein CcmD [K02196]
* JLK41_05890: ABC transporter ATP-binding protein/permease [K02471]
* JLK41_16425: cyclic peptide export ABC transporter [K06160]
* JLK41_21330: cobalamin-binding protein [K06858]
* lptB (JLK41_04575): LPS export ABC transporter ATP-binding protein [K06861; EC 7.5.2.5]
* lptF (JLK41_19345): LPS export ABC transporter permease LptF [K07091]
* JLK41_04625: anti-sigma factor antagonist [K07122]
* JLK41_04620: ABC transporter substrate-binding protein [K07323]
* JLK41_20540: BMP family ABC transporter substrate-binding protein [K07335]
* JLK41_02940: ABC transporter permease [K09690]
* JLK41_02945: ABC transporter ATP-binding protein [K09691; EC 7.5.2.14]
* JLK41_08290: lipoprotein-releasing ABC transporter permease subunit [K09808]
* JLK41_08300: lipoprotein-releasing ABC transporter permease subunit [K09808]
* lolD (JLK41_08295): lipoprotein-releasing ABC transporter ATP-binding protein LolD [K09810; EC 7.6.2.-]
* ftsX (JLK41_22760): cell division protein FtsX [K09811]
* ftsE (JLK41_22765): cell division ATP-binding protein FtsE [K09812]
* znuA (JLK41_24715): zinc ABC transporter substrate-binding protein ZnuA [K09815]
* znuB (JLK41_24730): zinc ABC transporter permease subunit ZnuB [K09816]
* znuC (JLK41_24725): zinc ABC transporter ATP-binding protein ZnuC [K09817; EC 7.2.2.20]
* JLK41_19550: amino acid ABC transporter substrate-binding protein [K09969]
* JLK41_19545: amino acid ABC transporter permease [K09970]
* JLK41_19540: amino acid ABC transporter permease [K09971]
* JLK41_19535: amino acid ABC transporter ATP-binding protein [K09972; EC 7.4.2.1]
* JLK41_22515: glutamate/aspartate ABC transporter substrate-binding protein [K10001]
* JLK41_22525: ABC transporter permease subunit [K10002]
* JLK41_22520: amino acid ABC transporter permease [K10003]
* JLK41_22530: amino acid ABC transporter ATP-binding protein [K10004; EC 7.4.2.1]
* JLK41_08610: ABC transporter substrate-binding protein [K10022]
* JLK41_08620: ABC transporter permease [K10023]
* JLK41_08615: ABC transporter permease [K10024]
* JLK41_08625: ATP-binding cassette domain-containing protein [K10025; EC 7.4.2.1]
* malE (JLK41_13080): maltose/maltodextrin ABC transporter substrate-binding protein MalE [K10108]
* malE (JLK41_13115): maltose/maltodextrin ABC transporter substrate-binding protein MalE [K10108]
* malF (JLK41_13120): maltose ABC transporter permease MalF [K10109]
* malG (JLK41_13125): maltose ABC transporter permease MalG [K10110]
* malK (JLK41_13140): maltose/maltodextrin ABC transporter ATP-binding protein MalK [K10111; EC 7.5.2.-]
* ugpC (JLK41_24550): sn-glycerol-3-phosphate ABC transporter ATP-binding protein UgpC [K10111; EC 7.5.2.-]
* JLK41_12995: ABC transporter ATP-binding protein [K10112; EC 7.5.2.-]
* JLK41_17510: ABC transporter ATP-binding protein [K10112; EC 7.5.2.-]
* JLK41_24535: sugar ABC transporter substrate-binding protein [K10227]
* JLK41_24540: sugar ABC transporter permease [K10228]
* JLK41_24545: carbohydrate ABC transporter permease [K10229]
* JLK41_03510: substrate-binding domain-containing protein [K10439]
* JLK41_16395: ATP-binding cassette domain-containing protein [K10829; EC 7.2.2.16]
* JLK41_20915: ABC transporter ATP-binding protein [K10829; EC 7.2.2.16]
* JLK41_00940: type I secretion system permease/ATPase [K11004]
* JLK41_11750: type I secretion system permease/ATPase [K11004]
* JLK41_23790: spermidine/putrescine ABC transporter substrate-binding protein [K11069]
* JLK41_23775: ABC transporter permease [K11070]
* JLK41_23780: ABC transporter permease [K11071]
* JLK41_23785: ABC transporter ATP-binding protein [K11072; EC 7.6.2.11]
* JLK41_00465: polyamine ABC transporter substrate-binding protein [K11073]
* JLK41_01650: polyamine ABC transporter substrate-binding protein [K11073]
* JLK41_01670: polyamine ABC transporter substrate-binding protein [K11073]
* JLK41_01675: polyamine ABC transporter substrate-binding protein [K11073]
* JLK41_01680: polyamine ABC transporter substrate-binding protein [K11073]
* JLK41_06070: extracellular solute-binding protein [K11073]
* JLK41_13555: polyamine ABC transporter substrate-binding protein [K11073]
* JLK41_22215: polyamine ABC transporter substrate-binding protein [K11073]
* JLK41_01695: ABC transporter permease subunit [K11074]
* JLK41_01690: ABC transporter permease subunit [K11075]
* potA (JLK41_01685): polyamine ABC transporter ATP-binding protein [K11076; EC 7.6.2.16]
* msbA (JLK41_02865): lipid A export permease/ATP-binding protein MsbA [K11085; EC 7.5.2.6]
* lptG (JLK41_19340): LPS export ABC transporter permease LptG [K11720]
* urtA (JLK41_03600): urea ABC transporter substrate-binding protein [K11959]
* urtA (JLK41_04215): urea ABC transporter substrate-binding protein [K11959]
* urtB (JLK41_03595): urea ABC transporter permease subunit UrtB [K11960]
* urtB (JLK41_04220): urea ABC transporter permease subunit UrtB [K11960]
* urtC (JLK41_03590): urea ABC transporter permease subunit UrtC [K11961]
* urtC (JLK41_04225): urea ABC transporter permease subunit UrtC [K11961]
* urtD (JLK41_03585): urea ABC transporter ATP-binding protein UrtD [K11962]
* urtD (JLK41_04230): urea ABC transporter ATP-binding protein UrtD [K11962]
* urtE (JLK41_03580): urea ABC transporter ATP-binding subunit UrtE [K11963]
* urtE (JLK41_04235): urea ABC transporter ATP-binding subunit UrtE [K11963]
* JLK41_04415: ABC transporter substrate-binding protein [K12368]
* JLK41_04420: ABC transporter substrate-binding protein [K12368]
* JLK41_24050: ABC transporter substrate-binding protein [K12368]
* JLK41_04410: ABC transporter permease subunit [K12369]
* JLK41_04405: ABC transporter permease subunit [K12370]
* JLK41_04400: ABC transporter ATP-binding protein [K12371]
* JLK41_04395: ABC transporter ATP-binding protein [K12372]
* JLK41_09780: type I secretion system permease/ATPase [K12541]
* JLK41_11005: ABC transporter substrate-binding protein [K13893]
* JLK41_11010: ABC transporter substrate-binding protein [K13893]
* JLK41_11000: microcin C ABC transporter permease YejB [K13894]
* JLK41_10995: ABC transporter permease [K13895]
* JLK41_10990: ABC transporter ATP-binding protein [K13896]
* JLK41_23605: sulfonate ABC transporter substrate-binding protein [K15553]
* ssuC (JLK41_23595): aliphatic sulfonate ABC transporter permease SsuC [K15554]
* ssuB (JLK41_23590): aliphatic sulfonates ABC transporter ATP-binding protein [K15555; EC 7.6.2.14]
* JLK41_02650: ABC transporter substrate-binding protein [K15576]
* ntrB (JLK41_02655): nitrate ABC transporter permease [K15577]
* JLK41_13725: ABC transporter permease [K15577]
* JLK41_02660: ABC transporter ATP-binding protein [K15578; EC 7.3.2.4]
* JLK41_13730: ABC transporter ATP-binding protein [K15578; EC 7.3.2.4]
* JLK41_17525: carbohydrate ABC transporter substrate-binding protein [K17315]
* JLK41_12985: sugar ABC transporter permease [K17316]
* JLK41_17520: sugar ABC transporter permease [K17316]
* JLK41_12990: carbohydrate ABC transporter permease [K17317]
* JLK41_17515: carbohydrate ABC transporter permease [K17317]
* JLK41_10930: carbohydrate ABC transporter substrate-binding protein [K17321]
* JLK41_10915: sugar ABC transporter permease [K17322]
* JLK41_10920: carbohydrate ABC transporter permease [K17323]
* JLK41_10905: ABC transporter ATP-binding protein [K17324]
* JLK41_10910: ABC transporter ATP-binding protein [K17325]
* JLK41_06790: ABC transporter ATP-binding protein [K18893]
* JLK41_12580: ABC transporter ATP-binding protein [K19340]
* JLK41_12585: ABC transporter permease [K19341]
* JLK41_23415: ABC transporter substrate-binding protein [K23055]
* JLK41_23420: ABC transporter permease [K23056]
* JLK41_23425: ABC transporter permease [K23057]
* JLK41_23410: ABC transporter ATP-binding protein [K23058; EC 7.4.2.1]
* JLK41_24645: transporter substrate-binding domain-containing protein [K23061]
* JLK41_24655: amino acid ABC transporter permease [K23062]
* JLK41_24660: amino acid ABC transporter permease [K23063]
* JLK41_24665: amino acid ABC transporter ATP-binding protein [K23064; EC 7.4.2.1]
* JLK41_23855: sulfate ABC transporter substrate-binding protein [K23163]
* JLK41_14185: iron ABC transporter permease [K23186]
* JLK41_14190: iron ABC transporter permease [K23187]
* JLK41_14195: ABC transporter ATP-binding protein [K23188; EC 7.2.2.17, 7.2.2.-]
* JLK41_16435: ABC transporter substrate-binding protein [K23227]
* JLK41_16490: ABC transporter substrate-binding protein [K23227]
* JLK41_20905: ABC transporter substrate-binding protein [K23227]
* fhuB (JLK41_16440): Fe(3+)-hydroxamate ABC transporter permease FhuB [K23228]
* fhuB (JLK41_16485): Fe(3+)-hydroxamate ABC transporter permease FhuB [K23228]
* fhuB (JLK41_20910): Fe(3+)-hydroxamate ABC transporter permease FhuB [K23228]
* JLK41_20510: ABC transporter permease [K23535]
* JLK41_20515: ABC transporter permease [K23536]
* JLK41_20505: ABC transporter ATP-binding protein [K23537]
* JLK41_14180: iron-siderophore ABC transporter substrate-binding protein [K25286]
